One subsystem of EMBL GEMs Maribacter antarcticus DSM 21422, a genome-scale metabolic model of Maribacter antarcticus DSM 21422: 6 reactions and 4 genes.
The model file names no subsystems; reactions are grouped by the subsystem or pathway that their identifiers have in BiGG, VMH, KEGG or MetaCyc, so a group may be only a fragment of its pathway.

reaction | equation | compartment | EC | gene rule | PMID
4 Hydroxyphenylpyruvateoxygen oxidoreductase | 3-(4-Hydroxyphenyl)pyruvate + O2 → CO2 + Homogentisate | cytosol | 1.13.11.27 | WP_027077898.1 | -
Homogentisateoxygen 1 2 oxidoreductase  decyclizing | O2 + Homogentisate → H+ + 4 Maleylacetoacetate | cytosol | 1.13.11.5 | WP_027077899.1 | -
Maleylacetoacetate isomerase | 4 Maleylacetoacetate → 4 Fumarylacetoacetate | cytosol | 5.2.1.2 | - | -
Fumarylacetoacetase | H2O + 4 Fumarylacetoacetate → Acetoacetate + Fumarate + H+ | cytosol | 3.7.1.2 | WP_027077900.1 | -
2-hydroxyhepta-2,4-diene-1,7-dioate isomerase | 2-Hydroxyhepta-2-4-dienedioate ⇌ 2-Oxohept-3-ene-1,7-dioate | cytosol | - | WP_027078073.1 | -
2-oxo-hept-3-ene-1,7-dioate hydratase | H2O + 2-Oxohept-3-ene-1,7-dioate → 2,4-Dihydroxyhept-2-enedioate | cytosol | 4.2.1.- | - | -

Genes: WP_027077898.1, WP_027077900.1, WP_027077899.1, WP_027078073.1

Subsystem: Tyrosine metabolism